# Phenazine biosynthesis - Thalassovita gelatinovora
KEGG pathway tgl00405
Organism: Thalassovita gelatinovora (Prokaryotes > Bacteria > Alphaproteobacteria > Thalassovita)
Genes are placed on KEGG's reference pathway by orthology. The organism may not use every step.
Class: Metabolism > Biosynthesis of other secondary metabolites

Reactions:
(5S,6S)-6-Amino-5-hydroxycyclohexa-1,3-diene-1-carboxylate <=> (1R,6S)-6-Amino-5-oxocyclohex-2-ene-1-carboxylate (R09707, EC 5.3.3.17). Catalysed by trans-2,3-dihydro-3-hydroxyanthranilate isomerase: HFZ77_02370.
5-Methylphenazine-1-carboxylate => Pyocyanine. 5-Methylphenazine-1-carboxylate + NADH + Oxygen <=> Pyocyanine + NAD+ + CO2 + H2O (R11346, EC 1.14.13.218). Catalysed by 5-methylphenazine-1-carboxylate 1-monooxygenase: HFZ77_15830.
Chorismate => Anthranilate. Chorismate + L-Glutamine <=> Anthranilate + Pyruvate + L-Glutamate (R00986, EC 4.1.3.27). Catalysed by anthranilate synthase component I: HFZ77_02185; anthranilate synthase component II: HFZ77_02170.
Phenazine-1-carboxylate => 1-Hydroxyphenazine. Phenazine-1-carboxylate + NADH + Oxygen + H+ <=> 1-Hydroxyphenazine + NAD+ + CO2 + H2O (R11578, EC 1.14.13.218). Catalysed by 5-methylphenazine-1-carboxylate 1-monooxygenase: HFZ77_15830.
